CTP biosynthesis via de novo pathway in Promicromonospora citrea

Class: Pyrimidine metabolism. Proteins placed by automatic annotation (unreviewed entries).

Sub-pathway: UDP from UMP (UMPK route)
Step 1 of 1: UMP kinase (EC 2.7.4.22). Genes: pyrH (GCM10010102_17190, A0A8H9GGD5)
  UMP + ATP = UDP + ADP [RHEA:24400]

Sub-pathway: CTP from UDP
Step 2 of 2: CTP synthase (glutamine hydrolyzing) (EC 6.3.4.2). Genes: pyrG (GCM10010102_43300, A0A8H9GR60)
  UTP + L-glutamine + ATP + H2O = CTP + L-glutamate + ADP + phosphate + 2 H(+) [RHEA:26426]
  L-glutamine + H2O = L-glutamate + NH4(+) [RHEA:15889]
  UTP + NH4(+) + ATP = CTP + ADP + phosphate + 2 H(+) [RHEA:16597]
